Carotenoid biosynthesis - Corynebacterium stationis
KEGG pathway csta00906
Organism: Corynebacterium stationis (Prokaryotes > Bacteria > Actinomycetota > Corynebacterium)
Genes are placed on KEGG's reference pathway by orthology. The organism may not use every step.
Class: Metabolism > Metabolism of terpenoids and polyketides

Reactions
Geranylgeranyl diphosphate => Prephytoene diphosphate. 2 Geranylgeranyl diphosphate <=> Diphosphate + Prephytoene diphosphate (R02065, EC 2.5.1.32). Catalysed by 15-cis-phytoene synthase: CSTAT_10545.
Prephytoene diphosphate => 15-cis-Phytoene. Prephytoene diphosphate <=> Diphosphate + 15-cis-Phytoene (R04218, EC 2.5.1.32). Catalysed by 15-cis-phytoene synthase: CSTAT_10545.
Prephytoene diphosphate => 15-cis-Phytoene. Prephytoene diphosphate <=> all-trans-Phytoene + Diphosphate (R07270, EC 2.5.1.32). Catalysed by 15-cis-phytoene synthase: CSTAT_10545.
